Organism: Gloeomargarita lithophora Alchichica-D10. Proteins placed by automatic annotation (unreviewed entries).

Sub-pathway: D-alanine from L-alanine
Step 1 of 1: alanine racemase (EC 5.1.1.1). Genes: alr (GlitD10_1238, A0A1J0AC98)
  L-alanine = D-alanine [RHEA:20249]

Pathway: D-alanine biosynthesis (amino-acid biosynthesis) in Gloeomargarita lithophora Alchichica-D10.
